Spon1
Organism: Mus musculus (translated from human by orthology)
Identifier: Q8VCC9
Protein name: Spondin-1

Regulation collected from pathway and interaction resources:
- Irx1 (Iroquois-class homeodomain protein IRX-1) induces transcription of Spon1 [SIGNOR; PMID 20440264]